Organism: Colletotrichum orchidophilum. Proteins placed by automatic annotation (unreviewed entries).

Other members. Genes: CORC01_11548 (A0A1G4AVL3), CORC01_07110 (A0A1G4B899), CORC01_05304 (A0A1G4BDL8), CORC01_02273 (A0A1G4BMQ0), CORC01_00519 (A0A1G4BS11)

Pathway: xylan degradation (glycan degradation) in Colletotrichum orchidophilum.
